Photosynthesis > photophosphorylation > cytochrome b6/f complex > assembly > assembly factor (HCF222)
Vanilla planifolia, MapMan bin assignment (PLAZA 5.0)

Identifier: 1.1.2.9.4
Parent bin: Photosynthesis > photophosphorylation > cytochrome b6/f complex > assembly

Genes assigned to this bin (1):
- HPP92_007986
